One subsystem of EMBL GEMs Sulfitobacter pseudonitzschiae SMR1, a genome-scale metabolic model of Sulfitobacter pseudonitzschiae SMR1: 19 reactions and 28 genes.
The model file names no subsystems; reactions are grouped by the subsystem or pathway that their identifiers have in BiGG, VMH, KEGG or MetaCyc, so a group may be only a fragment of its pathway.

reaction | equation | compartment | EC | gene rule | PMID
3-deoxy-D-arabino-heptulosonate 7-phosphate synthetase | D-Erythrose 4-phosphate + H2O + Phosphoenolpyruvate -> 2-Dehydro-3-deoxy-D-arabino-heptonate 7-phosphate + Phosphate | cytosol | 2.5.1.54 | WP_089420278.1 | -
3-dehydroquinate synthase | 2-Dehydro-3-deoxy-D-arabino-heptonate 7-phosphate -> 3-Dehydroquinate + Phosphate | cytosol | 4.2.3.4 | WP_089420430.1 | -
3-dehydroquinate dehydratase, irreversible | 3-Dehydroquinate -> 3-Dehydroshikimate + H2O | cytosol | 4.2.1.10 | WP_089420247.1 | -
Shikimate dehydrogenase | 3-Dehydroshikimate + H+ + NADPH <-> NADP+ + Shikimate | cytosol | 1.1.1.282 | WP_089421725.1 | -
Shikimate kinase | ATP + Shikimate -> ADP + H+ + Shikimate 5-phosphate | cytosol | 2.7.1.71 | WP_089420431.1 or WP_089421306.1 | -
3-phosphoshikimate 1-carboxyvinyltransferase | Phosphoenolpyruvate + Shikimate 5-phosphate <-> 5-O-(1-Carboxyvinyl)-3-phosphoshikimate + Phosphate | cytosol | 2.5.1.19 | WP_089420917.1 | -
Chorismate synthase | 5-O-(1-Carboxyvinyl)-3-phosphoshikimate -> Chorismate + Phosphate | cytosol | 4.2.3.5 | WP_089422349.1 | -
Anthranilate synthase | Chorismate + L-Glutamine -> Anthranilate + L-Glutamate + H+ + Pyruvate | cytosol | 4.1.3.27 | WP_089420473.1 and WP_089420476.1 | -
Anthranilate phosphoribosyltransferase | Anthranilate + 5-Phospho-alpha-D-ribose 1-diphosphate -> Diphosphate + N-(5-Phospho-D-ribosyl)anthranilate | cytosol | 2.4.2.18 | WP_089419812.1 or WP_089420477.1 | -
Phosphoribosylanthranilate isomerase (irreversible) | N-(5-Phospho-D-ribosyl)anthranilate -> 1-(2-Carboxyphenylamino)-1-deoxy-D-ribulose 5-phosphate | cytosol | 5.3.1.24 | WP_089420911.1 | -
Indole-3-glycerol-phosphate synthase | 1-(2-Carboxyphenylamino)-1-deoxy-D-ribulose 5-phosphate + H+ -> C'-(3-Indolyl)-glycerol 3-phosphate + CO2 + H2O | cytosol | 4.1.1.48 | WP_089420478.1 | -
Tryptophan synthase (indoleglycerol phosphate) | C'-(3-Indolyl)-glycerol 3-phosphate + L-Serine -> Glyceraldehyde 3-phosphate + H2O + L-Tryptophan | cytosol | 4.2.1.20 | WP_089420900.1 and WP_089420910.1 | -
Tryptophan synthase (indoleglycerol phosphate) | C'-(3-Indolyl)-glycerol 3-phosphate -> Glyceraldehyde 3-phosphate + Indole | cytosol | 4.2.1.20 | WP_089420900.1 | -
Tryptophan synthase (indole) | Indole + L-Serine -> H2O + L-Tryptophan | cytosol | 4.2.1.20 | WP_089420910.1 | -
Phenylalanine transaminase | 2-Oxoglutarate + L-Phenylalanine <-> L-Glutamate + Phenylpyruvate | cytosol | 2.6.1.9 | WP_089419352.1 or WP_089419581.1 or WP_089419625.1 or WP_089420471.1 or WP_089420745.1 or WP_089421041.1 or WP_089421548.1 or WP_089421935.1 or WP_089421979.1 or WP_089423052.1 | -
Tyrosine transaminase | 2-Oxoglutarate + L-Tyrosine <-> 3-(4-Hydroxyphenyl)pyruvate + L-Glutamate | cytosol | 2.6.1.1, 2.6.1.5, 2.6.1.57 | WP_089419581.1 or WP_089419625.1 or WP_089420471.1 or WP_089420745.1 or WP_089421041.1 or WP_089421935.1 or WP_089423052.1 | -
Chorismate mutase | Chorismate -> Prephenate | cytosol | 5.4.99.5 | - | -
Prephenate dehydrogenase | NAD+ + Prephenate -> 3-(4-Hydroxyphenyl)pyruvate + CO2 + NADH | cytosol | 1.3.1.12 | WP_089420917.1 or WP_089421040.1 | -
Prephenate dehydratase | H+ + Prephenate -> CO2 + H2O + Phenylpyruvate | cytosol | 4.2.1.91 | WP_089421332.1 | -

Genes: WP_089419812.1, WP_089420477.1, WP_089420473.1, WP_089420476.1, WP_089422349.1, WP_089420278.1, WP_089420430.1, WP_089420247.1, WP_089420478.1, WP_089419352.1, WP_089419581.1, WP_089419625.1, WP_089420471.1, WP_089420745.1, WP_089421041.1, WP_089421548.1, WP_089421935.1, WP_089421979.1, WP_089423052.1, WP_089420917.1, WP_089421040.1, WP_089421332.1, WP_089420911.1, WP_089421725.1, WP_089420431.1, WP_089421306.1, WP_089420900.1, WP_089420910.1

Subsystem: Tyrosine, Tryptophan, and Phenylalanine Metabolism